Tetrahydrofolate biosynthesis in Tolumonas auensis DSM 9187

Class: Cofactor biosynthesis. Proteins placed by automatic annotation (unreviewed entries).

Sub-pathway: 2-amino-4-hydroxy-6-hydroxymethyl-7,8-dihydropteridine diphosphate from 7,8-dihydroneopterin triphosphate
Step 3 of 4: dihydroneopterin aldolase (EC 4.1.2.25); 7,8-dihydroneopterin epimerase (EC 5.1.99.8). Genes: Tola_2666 (C4LB57)
  7,8-dihydroneopterin = 6-hydroxymethyl-7,8-dihydropterin + glycolaldehyde [RHEA:10540]
  7,8-dihydroneopterin = 7,8-dihydromonapterin [RHEA:45328]

Sub-pathway: 7,8-dihydrofolate from 2-amino-4-hydroxy-6-hydroxymethyl-7,8-dihydropteridine diphosphate and 4-aminobenzoate
Step 1 of 2: dihydropteroate synthase (EC 2.5.1.15). Genes: Tola_2251 (C4L8X9)
  (7,8-dihydropterin-6-yl)methyl diphosphate + 4-aminobenzoate = 7,8-dihydropteroate + diphosphate [RHEA:19949]
Step 2 of 2: tetrahydrofolate synthase (EC 6.3.2.17); dihydrofolate synthase (EC 6.3.2.12). Genes: Tola_1567 (C4LF11)
  (6S)-5,6,7,8-tetrahydrofolyl-(gamma-L-Glu)(n) + L-glutamate + ATP = (6S)-5,6,7,8-tetrahydrofolyl-(gamma-L-Glu)(n+1) + ADP + phosphate + H(+) [RHEA:10580]
  7,8-dihydropteroate + L-glutamate + ATP = 7,8-dihydrofolate + ADP + phosphate + H(+) [RHEA:23584]
  (6R)-5,10-methylenetetrahydrofolyl-(gamma-L-Glu)(n) + L-glutamate + ATP = (6R)-5,10-methylenetetrahydrofolyl-(gamma-L-Glu)(n+1) + ADP + phosphate + H(+) [RHEA:51912]
  10-formyltetrahydrofolyl-(gamma-L-Glu)(n) + L-glutamate + ATP = 10-formyltetrahydrofolyl-(gamma-L-Glu)(n+1) + ADP + phosphate + H(+) [RHEA:51904]

Sub-pathway: 5,6,7,8-tetrahydrofolate from 7,8-dihydrofolate
Step 1 of 1: dihydrofolate reductase (EC 1.5.1.3). Genes: Tola_2373 (C4L9L7)
  (6S)-5,6,7,8-tetrahydrofolate + NADP(+) = 7,8-dihydrofolate + NADPH + H(+) [RHEA:15009]

Not placed at a step:
Other members. Genes: Tola_2301 (C4L928), Tola_2665 (C4LB56)
